Predicted complex ALY2-FRA1-RSP5-RUP1 and others
Organism: Saccharomyces cerevisiae S288C
Complex Portal accession: CPX-27547

Components:
- RSP5 (E3 ubiquitin-protein ligase RSP5, UniProt P39940)
- WWM1 (WW domain-containing protein WWM1, UniProt P43582)
- ALY2 (Arrestin-related trafficking adapter 3, UniProt P47029)
- UBP2 (Ubiquitin carboxyl-terminal hydrolase 2, UniProt Q01476)
- FRA1 (Putative Xaa-Pro aminopeptidase FRA1, UniProt Q07825)
- RUP1 (UBA domain-containing protein RUP1, UniProt Q12242)

Evidence: machine learning method evidence used in automatic assertion (ECO:0008004)